Organism: Paracoccus seriniphilus. Proteins placed by automatic annotation (unreviewed entries).

Member: 4-hydroxybenzoate polyprenyltransferase (EC 2.5.1.39). Genes: ubiA (SAMN05444959_104187, A0A239PSX4)
  all-trans-octaprenyl diphosphate + 4-hydroxybenzoate = 4-hydroxy-3-(all-trans-octaprenyl)benzoate + diphosphate [RHEA:27782]
Member: 2-methoxy-6-polyprenyl-1,4-benzoquinol methylase (EC 2.1.1.201); demethylmenaquinone methyltransferase (EC 2.1.1.163). Genes: ubiE (SAMN05444959_10111, A0A239PKW8)
  a 2-methoxy-6-(all-trans-polyprenyl)benzene-1,4-diol + S-adenosyl-L-methionine = a 5-methoxy-2-methyl-3-(all-trans-polyprenyl)benzene-1,4-diol + S-adenosyl-L-homocysteine + H(+) [RHEA:28286]
  a 2-demethylmenaquinol + S-adenosyl-L-methionine = a menaquinol + S-adenosyl-L-homocysteine + H(+) [RHEA:42640]
Member: 3-demethylubiquinol 3-O-methyltransferase (EC 2.1.1.64); 2-polyprenyl-6-hydroxyphenol methylase (EC 2.1.1.222). Genes: ubiG (SAMN05444959_10493, A0A239PSL6)
  a 3-demethylubiquinol + S-adenosyl-L-methionine = a ubiquinol + S-adenosyl-L-homocysteine + H(+) [RHEA:44380]
  a 3-(all-trans-polyprenyl)benzene-1,2-diol + S-adenosyl-L-methionine = a 2-methoxy-6-(all-trans-polyprenyl)phenol + S-adenosyl-L-homocysteine + H(+) [RHEA:31411]
Other members. Genes: SAMN05444959_10112 (A0A239PM62), SAMN05444959_101305 (A0A239PMG6), SAMN05444959_109104 (A0A239PYC4)

Pathway: ubiquinone biosynthesis (cofactor biosynthesis) in Paracoccus seriniphilus.
